Dimethylallyl diphosphate biosynthesis in Leptospira congkakensis

Class: Isoprenoid biosynthesis. Proteins placed by automatic annotation (unreviewed entries).

Sub-pathway: dimethylallyl diphosphate from (2E)-4-hydroxy-3-methylbutenyl diphosphate
Step 1 of 1: 4-hydroxy-3-methylbut-2-enyl diphosphate reductase (EC 1.17.7.4). Genes: ispH (EHQ69_11905, A0A4Z1A6S1)
  isopentenyl diphosphate + 2 oxidized [2Fe-2S]-[ferredoxin] + H2O = (2E)-4-hydroxy-3-methylbut-2-enyl diphosphate + 2 reduced [2Fe-2S]-[ferredoxin] + 2 H(+) [RHEA:24488]
  dimethylallyl diphosphate + 2 oxidized [2Fe-2S]-[ferredoxin] + H2O = (2E)-4-hydroxy-3-methylbut-2-enyl diphosphate + 2 reduced [2Fe-2S]-[ferredoxin] + 2 H(+) [RHEA:24825]
